GMP biosynthesis in Ochrobactrum quorumnocens

Class: Purine metabolism. Proteins placed by automatic annotation (unreviewed entries).

Sub-pathway: GMP from XMP (L-Gln route)
Step 1 of 1: GMP synthase (glutamine-hydrolyzing) (EC 6.3.5.2). Genes: guaA (F3W84_00015, A0A5N1K3F7)
  XMP + L-glutamine + ATP + H2O = GMP + L-glutamate + AMP + diphosphate + 2 H(+) [RHEA:11680]
